Organism: Trochodendron aralioides
Source: MapMan bin assignment (PLAZA 5.0)

Genes assigned to this bin (1):
- TAR371G0622

MapMan bin: RNA processing > RNA surveillance > exosome complex > associated co-factor activities > regulatory cofactor (RST1)
Identifier: 16.4.1.2.7
Parent bin: RNA processing > RNA surveillance > exosome complex > associated co-factor activities
